Organism: Hirschia baltica ATCC 49814, genome GCF_000023785.1 (Alphaproteobacteria); 2 of 2 orthologous groups of one pathway present.

- AdhE, Succinate-semialdehyde dehydrogenase (COG1012; EC 1.2.1.16): HBAL_RS00895 (WP_012778038.1, 458 aa), HBAL_RS07810 (WP_015827397.1, 471 aa), HBAL_RS12465 (WP_015828300.1, 482 aa), HBAL_RS12600 (WP_015828326.1, 502 aa), HBAL_RS12690 (WP_015828345.1, 482 aa), HBAL_RS12890 (WP_015828385.1, 493 aa), HBAL_RS13110 (WP_015828427.1, 524 aa), HBAL_RS13265 (WP_015828457.1, 481 aa), HBAL_RS13595 (WP_015828522.1, 501 aa), HBAL_RS13620 (WP_015828527.1, 498 aa), HBAL_RS13820 (WP_015828567.1, 507 aa)
- PutA, Proline dehydrogenase (COG0506; EC 1.5.5.2): HBAL_RS08140 (WP_015827463.1, 1227 aa)

Pathway or system: Proline degradation.
